Organism: Tarenaya hassleriana
Source: MapMan bin assignment (PLAZA 5.0)

Plastidial/nuclear pathway (6):
THA.LOC104820175, THA.LOC104819389, THA.LOC104804343, THA.LOC104807291, THA.LOC104800525, THA.LOC104826428

MapMan bin: Polyamine metabolism > putrescine biosynthesis
Identifier: 8.1
Parent bin: Polyamine metabolism
Child terms with annotated genes: Polyamine metabolism > putrescine biosynthesis > plastidial/nuclear pathway (6)
